A KEGG organism pathway
Organism: Paraburkholderia caffeinilytica (Prokaryotes > Bacteria > Betaproteobacteria > Paraburkholderia)
Genes are placed on KEGG's reference pathway by orthology. The organism may not use every step.

Reactions
* Anthraniloyl-CoA => 2-Methylquinolin-4-ol. Anthraniloyl-CoA + 2 Malonyl-CoA <=> 2-Methylquinolin-4-ol + 3 CO2 + 3 CoA (R12049, EC 2.3.1.-). Catalysed by acyl carrier protein: DSC91_004301, DSC91_004455, DSC91_005236.
* Phosphoenolpyruvate <=> 3-Phosphonopyruvate (R00661, EC 5.4.2.9). Catalysed by phosphoenolpyruvate phosphomutase: DSC91_002024.
* 3-Phosphonopyruvate => Phosphonoacetaldehyde. 3-Phosphonopyruvate <=> Phosphonoacetaldehyde + CO2 (R04053, EC 4.1.1.82). Catalysed by phosphonopyruvate decarboxylase: DSC91_002023.

Name of this pathway: Biosynthesis of various antibiotics - Paraburkholderia caffeinilytica
KEGG pathway pcaf00998
Class: Metabolism > Biosynthesis of other secondary metabolites
